Hydrogen sulfide biosynthesis in Methylophaga lonarensis MPL

Class: Sulfur metabolism. Proteins placed by automatic annotation (unreviewed entries).

Sub-pathway: sulfite from sulfate
Step 1 of 3: sulfate adenylyltransferase (EC 2.7.7.4). Genes: cysD (MPL1_09335, M7NZF0), cysN (MPL1_09330, M7NZG1)
  sulfate + ATP + H(+) = adenosine 5'-phosphosulfate + diphosphate [RHEA:18133]
Step 2 of 3: adenylyl-sulfate kinase (EC 2.7.1.25). Genes: cysC (MPL1_13122, M7PDC1)
  adenosine 5'-phosphosulfate + ATP = 3'-phosphoadenylyl sulfate + ADP + H(+) [RHEA:24152]
